Propanoate metabolism - Fusobacterium varium
KEGG pathway fva00640
Organism: Fusobacterium varium (Prokaryotes > Bacteria > Fusobacteriota > Fusobacterium)
Derived from the reference map by orthology, which does not show that the pathway is active here.
Class: Metabolism > Carbohydrate metabolism

Reactions
Propanoyl-CoA <=> Propenoyl-CoA. Electron-transferring flavoprotein + Propanoyl-CoA <=> Reduced electron-transferring flavoprotein + Propenoyl-CoA (R04432, EC 1.3.8.1). Catalysed by butyryl-CoA dehydrogenase: FV113G1_26840.
Propanoyl-CoA => 2-Oxobutanoate. 2 Oxidized ferredoxin + 2-Oxobutanoate + CoA <=> 2 Reduced ferredoxin + Propanoyl-CoA + CO2 + 2 H+ (R01199, EC 1.2.7.1). Catalysed by pyruvate ferredoxin oxidoreductase alpha subunit: FV113G1_18280, FV113G1_27500, FV113G1_04690; pyruvate ferredoxin oxidoreductase beta subunit: FV113G1_18270, FV113G1_04700, FV113G1_27510; pyruvate ferredoxin oxidoreductase delta subunit: FV113G1_18290, FV113G1_27490, FV113G1_04680; pyruvate ferredoxin oxidoreductase gamma subunit: FV113G1_04670, FV113G1_18300, FV113G1_27480.
Propanoyl phosphate <=> Propanoyl-CoA. Propanoyl-CoA + Orthophosphate <=> Propanoyl phosphate + CoA (R00921, EC 2.3.1.8). Catalysed by phosphate acetyltransferase: FV113G1_09980; putative phosphotransacetylase: FV113G1_32190.
2-Oxobutanoate <=> Propanoyl-CoA. 2-Oxobutanoate + CoA <=> Propanoyl-CoA + Formate (R06987, EC 2.3.1.54). Catalysed by formate C-acetyltransferase: pflD (FV113G1_01690).
Propanoate <=> Propanoyl-CoA. Acetyl-CoA + Propanoate <=> Acetate + Propanoyl-CoA (R00928, EC 2.8.3.1). Catalysed by propionate CoA-transferase: FV113G1_26860.
Propanoate <=> Propanoyl phosphate. ATP + Propanoate <=> ADP + Propanoyl phosphate (R01353, EC 2.7.2.1). Catalysed by acetate kinase: ackA (FV113G1_09970).
Propenoyl-CoA => Propanoyl-CoA. Propanoyl-CoA + NADP+ <=> Propenoyl-CoA + NADPH + H+ (R00919, EC 1.3.1.-). Catalysed by acrylyl-CoA reductase (NADPH): yhfP (FV113G1_32760).
Acetyl-CoA => Malonyl-CoA. ATP + Acetyl-CoA + HCO3- <=> ADP + Orthophosphate + Malonyl-CoA (R00742, EC 6.4.1.2). Catalysed by acetyl-CoA carboxylase, biotin carboxylase subunit: accC (FV113G1_29180); acetyl-CoA carboxylase carboxyl transferase subunit alpha: accA (FV113G1_07110); acetyl-CoA carboxylase carboxyl transferase subunit beta: accD (FV113G1_07100); acetyl-CoA carboxylase biotin carboxyl carrier protein: FV113G1_22830, FV113G1_29190.
Glycerone phosphate => Methylglyoxal. Glycerone phosphate <=> Methylglyoxal + Orthophosphate (R01016, EC 4.2.3.3). Catalysed by methylglyoxal synthase: mgsA (FV113G1_26430).
(S)-Lactate <=> Lactoyl-CoA. Lactoyl-CoA + Propanoate <=> (S)-Lactate + Propanoyl-CoA (R01449, EC 2.8.3.1). Catalysed by propionate CoA-transferase: FV113G1_26860.

Compounds on the reference map, across all species
Acetyl-CoA; Succinate; Thiamin diphosphate; Malonyl-CoA; Succinyl-CoA; beta-Alanine; Propanoyl-CoA; 2-Oxobutanoate; Glycerone phosphate; Propanoate; (S)-Lactate; 3-Oxopropanoate; (S)-Lactaldehyde; Propanal; Acrylic acid; Methylglyoxal; Propane-1,2-diol; (S)-Methylmalonyl-CoA; Propynoate; Lactoyl-CoA; Propenoyl-CoA; 3-Hydroxypropanoate; (R)-Methylmalonyl-CoA; Methylmalonate; 2-Methylcitrate; beta-Alanyl-CoA; Propanoyl phosphate; (Z)-But-2-ene-1,2,3-tricarboxylate; (2S,3R)-3-Hydroxybutane-1,2,3-tricarboxylate; Hydroxyacetone; 3-Hydroxypropionyl-CoA; Propane-1-ol; Propionyladenylate; 2-Hydroxybutanoic acid; 3-Oxopropionyl-CoA; (S)-Methylmalonate semialdehyde; Enzyme N6-(lipoyl)lysine; Enzyme N6-(dihydrolipoyl)lysine; 2-(alpha-Hydroxypropyl)thiamine diphosphate; Enzyme N6-(S-propyldihydrolipoyl)lysine; 2-Methyl-trans-aconitate

Related pathways
Glycolysis / Gluconeogenesis; Citrate cycle (TCA cycle); Glycine, serine and threonine metabolism; Cysteine and methionine metabolism; Valine, leucine and isoleucine degradation; beta-Alanine metabolism; Pyruvate metabolism; C5-Branched dibasic acid metabolism; Pantothenate and CoA biosynthesis
